Histidine metabolism in Accumulibacter phosphatis (strain UW-1)
Subsystem of Path2Models BMID000000140997, a genome-scale metabolic model of Accumulibacter phosphatis (strain UW-1). It holds 10 reactions and 31 genes.
The model assigns no subsystems; reactions are grouped by the KEGG pathway of their KEGG reaction, so a group may be only a fragment of its pathway. Arrows are two-way because the pipeline did not curate directions.

reaction | equation | compartment | EC | gene rule | PMID
1-(5-phospho-D-ribosyl)-ATP:diphosphate phospho-alpha-D-ribosyl-transferase | ATP + 5-phosphoribosyl diphosphate <=> diphosphate(3-) + 1-(5-phospho-D-ribosyl)-ATP | intracellular | 2.4.2.17 | CAP2UW1_2912 or CAP2UW1_2995 or CAP2UW1_4032 or MetaCyc_GHXL_2939_MONOMER or MetaCyc_GHXL_3022_MONOMER or MetaCyc_GHXL_4074_MONOMER | -
Phosphoribosyl-ATP pyrophosphohydrolase | H(+) + diphosphate(3-) + 1-(5-phosphoribosyl)-5'-AMP <=> 1-(5-phospho-D-ribosyl)-ATP + H2O | intracellular | 3.6.1.31 | CAP2UW1_4040 or MetaCyc_GHXL_4082_MONOMER | -
5-Amino-2-oxopentanoate:2-oxoglutarate aminotransferase | 3-(imidazol-4-yl)-2-oxopropyl phosphate(2-) + L-glutamate <=> L-histidinol phosphate(1-) + 2-oxoglutarate | intracellular | 2.6.1.9 | CAP2UW1_2902 or CAP2UW1_4034 or MetaCyc_GHXL_2929_MONOMER or MetaCyc_GHXL_4076_MONOMER | -
L-Histidinol-phosphate phosphohydrolase | L-histidinol(1+) + phosphate <=> L-histidinol phosphate(1-) + H2O | intracellular | 3.1.3.15 | MetaCyc_GHXL_4077_MONOMER | -
D-erythro-1-(Imidazol-4-yl)glycerol 3-phosphate hydro-lyase | 3-(imidazol-4-yl)-2-oxopropyl phosphate(2-) + H2O <=> D-erythro-1-(imidazol-4-yl)glycerol 3-phosphate(2-) | intracellular | 4.2.1.19 | CAP2UW1_4035 or MetaCyc_GHXL_4077_MONOMER | -
R04558 | H(+) + D-erythro-1-(imidazol-4-yl)glycerol 3-phosphate(2-) + 5-amino-1-(5-phospho-D-ribosyl)imidazole-4-carboxamide(2-) + L-glutamate <=> 5-[(5-phospho-1-deoxy-D-ribulos-1-ylimino)methylamino]-1-(5-phospho-D-ribosyl)imidazole-4-carboxamide + L-glutamine zwitterion | intracellular | 2.4.2.-, 4.1.3.- | CAP2UW1_0109 or CAP2UW1_4038 or CAP2UW1_0108 or CAP2UW1_4036 or MetaCyc_GHXL_108_MONOMER or MetaCyc_GHXL_109_MONOMER or MetaCyc_GHXL_4080_MONOMER | -
N-(5'-Phospho-D-ribosylformimino)-5-amino-1- (5''-phospho-D-ribosyl)-4-imidazolecarboxamide ketol-isomerase | 1-(5-phospho-D-ribosyl)-5-[(5-phospho-D-ribosylamino)methylideneamino]imidazole-4-carboxamide(4-) <=> 5-[(5-phospho-1-deoxy-D-ribulos-1-ylimino)methylamino]-1-(5-phospho-D-ribosyl)imidazole-4-carboxamide | intracellular | 5.3.1.16 | CAP2UW1_4037 or MetaCyc_GHXL_4079_MONOMER | -
1-(5-phospho-D-ribosyl)-AMP 1,6-hydrolase | 1-(5-phospho-D-ribosyl)-5-[(5-phospho-D-ribosylamino)methylideneamino]imidazole-4-carboxamide(4-) <=> 1-(5-phosphoribosyl)-5'-AMP + H2O | intracellular | 3.5.4.19 | CAP2UW1_2994 or CAP2UW1_4039 or CAP2UW1_4269 or MetaCyc_GHXL_3021_MONOMER or MetaCyc_GHXL_4081_MONOMER or MetaCyc_GHXL_4314_MONOMER | -
L-histidinal:NAD+ oxidoreductase | H2O + L-histidinal + NAD(+) <=> 2 H(+) + NADH(2-) + L-histidine zwitterion | intracellular | 1.1.1.23 | CAP2UW1_4033 or MetaCyc_GHXL_4075_MONOMER | -
L-Histidinol:NAD+ oxidoreductase | H(+) + NADH(2-) + L-histidinal <=> L-histidinol(1+) + NAD(+) | intracellular | 1.1.1.23 | CAP2UW1_4033 or MetaCyc_GHXL_4075_MONOMER | -